# Cagra.0917s0035 targets

Organism: Capsella grandiflora
Source: PlantRegMap
Method: promoter scan with the factor's binding motif, no further support

Genes with the motif in their promoter (178):
Cagra.3086s0001, Cagra.0483s0045, Cagra.0056s0001, Cagra.0007s0070, Cagra.6845s0028, Cagra.0808s0011, Cagra.2428s0009, Cagra.9128s0003, Cagra.12215s0002, Cagra.0248s0069, Cagra.16763s0003, Cagra.2098s0075, Cagra.1822s0073, Cagra.2238s0024, Cagra.2516s0023, Cagra.10351s0001, Cagra.18121s0005, Cagra.0558s0008, Cagra.3392s0002, Cagra.4153s0015, Cagra.7717s0004, Cagra.0894s0005, Cagra.0573s0002, Cagra.6594s0025, Cagra.2374s0060,
Cagra.6943s0027, Cagra.1517s0001, Cagra.3166s0034, Cagra.2623s0001, Cagra.1822s0074, Cagra.1225s0014, Cagra.2098s0076, Cagra.16402s0001, Cagra.2858s0003, Cagra.8632s0007, Cagra.0906s0018, Cagra.0596s0047, Cagra.2238s0055, Cagra.0404s0008, Cagra.12914s0001, Cagra.0483s0019, Cagra.2615s0001, Cagra.1671s0402, Cagra.1511s0009, Cagra.1981s0039, Cagra.6652s0005, Cagra.1822s0027, Cagra.1305s0013, Cagra.4003s0048, Cagra.11757s0001,
Cagra.2108s0004, Cagra.1968s0022, Cagra.0120s0004, Cagra.7993s0002, Cagra.3371s0001, Cagra.28063s0002, Cagra.0434s0017, Cagra.0084s0083, Cagra.0301s0032, Cagra.0897s0010, Cagra.0483s0077, Cagra.1636s0007, Cagra.2027s0008, Cagra.1561s0027, Cagra.3181s0018, Cagra.23907s0016, Cagra.0495s0002, Cagra.18412s0001, Cagra.2641s0017, Cagra.1226s0022, Cagra.0578s0056, Cagra.3782s0023, Cagra.2848s0044, Cagra.15783s0001, Cagra.0805s0021,
Cagra.2238s0023, Cagra.12804s0007, Cagra.0342s0054, Cagra.1968s0146, Cagra.0542s0030, Cagra.10445s0002, Cagra.0202s0055, Cagra.1398s0004, Cagra.0007s0071, Cagra.1261s0016, Cagra.0605s0033, Cagra.3519s0030, Cagra.6845s0004, Cagra.1194s0015, Cagra.6011s0020, Cagra.0157s0008, Cagra.3166s0044, Cagra.7717s0003, Cagra.6368s0002, Cagra.2858s0004, Cagra.0844s0046, Cagra.20277s0001, Cagra.6594s0003, Cagra.0925s0005, Cagra.5742s0007,
Cagra.1671s0027, Cagra.2848s0073, Cagra.1383s0051, Cagra.12596s0001, Cagra.3134s0001, Cagra.1508s0012, Cagra.11315s0001, Cagra.1399s0010, Cagra.1725s0066, Cagra.0301s0102, Cagra.0084s0055, Cagra.2300s0002, Cagra.1671s0403, Cagra.1508s0041, Cagra.0684s0044, Cagra.0434s0052, Cagra.0534s0041, Cagra.0824s0061, Cagra.0926s0096, Cagra.5557s0004, Cagra.3132s0003, Cagra.5532s0001, Cagra.1696s0039, Cagra.0173s0004, Cagra.0876s0011,
Cagra.1671s0210, Cagra.1336s0018, Cagra.11502s0012, Cagra.0894s0004, Cagra.3262s0004, Cagra.1504s0016, Cagra.0690s0034, Cagra.1981s0002, Cagra.6263s0005, Cagra.5414s0002, Cagra.0596s0046, Cagra.4396s0037, Cagra.30286s0001, Cagra.2350s0097, Cagra.0434s0053, Cagra.1670s0014, Cagra.1968s0036, Cagra.20715s0001, Cagra.3514s0008, Cagra.0805s0018, Cagra.1062s0048, Cagra.0134s0005, Cagra.11658s0002, Cagra.19171s0001, Cagra.4395s0038,
Cagra.4093s0020, Cagra.0248s0017, Cagra.0926s0050, Cagra.0316s0033, Cagra.0844s0013, Cagra.0248s0138, Cagra.1629s0053, Cagra.0133s0122, Cagra.25689s0001, Cagra.1110s0012, Cagra.28103s0001, Cagra.5996s0002, Cagra.3542s0008, Cagra.7526s0011, Cagra.0635s0001, Cagra.10427s0019, Cagra.1383s0052, Cagra.1226s0030, Cagra.1085s0077, Cagra.1148s0016, Cagra.0844s0014, Cagra.0917s0084, Cagra.12043s0001, Cagra.3696s0014, Cagra.0664s0073,
Cagra.0805s0016, Cagra.1725s0117, Cagra.11315s0006
